IMP biosynthesis via de novo pathway in Sphingobium cloacae

Class: Purine metabolism. Proteins placed by automatic annotation (unreviewed entries).

Sub-pathway: IMP from 5-formamido-1-(5-phospho-D-ribosyl)imidazole-4-carboxamide
Step 1 of 1: IMP cyclohydrolase (EC 3.5.4.10); phosphoribosylaminoimidazolecarboxamide formyltransferase (EC 2.1.2.3). Genes: purH (SCLO_1021160, A0A1E1F3Q5)
  IMP + H2O = 5-formamido-1-(5-phospho-D-ribosyl)imidazole-4-carboxamide [RHEA:18445]
  (6R)-10-formyltetrahydrofolate + 5-amino-1-(5-phospho-beta-D-ribosyl)imidazole-4-carboxamide = 5-formamido-1-(5-phospho-D-ribosyl)imidazole-4-carboxamide + (6S)-5,6,7,8-tetrahydrofolate [RHEA:22192]

Sub-pathway: N(1)-(5-phospho-D-ribosyl)glycinamide from 5-phospho-alpha-D-ribose 1-diphosphate
Step 1 of 2: amidophosphoribosyltransferase (EC 2.4.2.14). Genes: purF (SCLO_1009660, A0A1E1F0F3)
  5-phospho-beta-D-ribosylamine + L-glutamate + diphosphate = 5-phospho-alpha-D-ribose 1-diphosphate + L-glutamine + H2O [RHEA:14905]
Step 2 of 2: phosphoribosylamine--glycine ligase (EC 6.3.4.13). Genes: purD (SCLO_1026790, A0A1E1F5B9)
  5-phospho-beta-D-ribosylamine + glycine + ATP = N(1)-(5-phospho-beta-D-ribosyl)glycinamide + ADP + phosphate + H(+) [RHEA:17453]

Sub-pathway: N(2)-formyl-N(1)-(5-phospho-D-ribosyl)glycinamide from N(1)-(5-phospho-D-ribosyl)glycinamide (10-formyl THF route)
Step 1 of 1: phosphoribosylglycinamide formyltransferase 1 (EC 2.1.2.2). Genes: purN (SCLO_1018390, A0A1E1F2Y3)
  N(1)-(5-phospho-beta-D-ribosyl)glycinamide + (6R)-10-formyltetrahydrofolate = N(2)-formyl-N(1)-(5-phospho-beta-D-ribosyl)glycinamide + (6S)-5,6,7,8-tetrahydrofolate + H(+) [RHEA:15053]

Sub-pathway: N(2)-formyl-N(1)-(5-phospho-D-ribosyl)glycinamide from N(1)-(5-phospho-D-ribosyl)glycinamide (formate route)
Step 1 of 1: phosphoribosylglycinamide formyltransferase 2 (EC 6.3.1.21). Genes: purT (SCLO_1008530, A0A1E1F057)
  N(1)-(5-phospho-beta-D-ribosyl)glycinamide + formate + ATP = N(2)-formyl-N(1)-(5-phospho-beta-D-ribosyl)glycinamide + ADP + phosphate + H(+) [RHEA:24829]

Sub-pathway: 5-amino-1-(5-phospho-D-ribosyl)imidazole from N(2)-formyl-N(1)-(5-phospho-D-ribosyl)glycinamide
Step 1 of 2: phosphoribosylformylglycinamidine synthase (EC 6.3.5.3). Genes: purL (SCLO_1012000, A0A1E1F157)
  N(2)-formyl-N(1)-(5-phospho-beta-D-ribosyl)glycinamide + L-glutamine + ATP + H2O = 2-formamido-N(1)-(5-O-phospho-beta-D-ribosyl)acetamidine + L-glutamate + ADP + phosphate + H(+) [RHEA:17129]
Step 1 of 2: phosphoribosylformylglycinamidine synthase (EC 6.3.5.3); glutaminase (EC 3.5.1.2). Genes: purQ (SCLO_1008090, A0A1E1F024)
  N(2)-formyl-N(1)-(5-phospho-beta-D-ribosyl)glycinamide + L-glutamine + ATP + H2O = 2-formamido-N(1)-(5-O-phospho-beta-D-ribosyl)acetamidine + L-glutamate + ADP + phosphate + H(+) [RHEA:17129]
  L-glutamine + H2O = L-glutamate + NH4(+) [RHEA:15889]
Step 2 of 2: phosphoribosylformylglycinamidine cyclo-ligase (EC 6.3.3.1). Genes: purM (SCLO_1018380, A0A1E1F2Y1)
  2-formamido-N(1)-(5-O-phospho-beta-D-ribosyl)acetamidine + ATP = 5-amino-1-(5-phospho-beta-D-ribosyl)imidazole + ADP + phosphate + H(+) [RHEA:23032]

Sub-pathway: 5-amino-1-(5-phospho-D-ribosyl)imidazole-4-carboxylate from 5-amino-1-(5-phospho-D-ribosyl)imidazole (N5-CAIR route)
Step 1 of 2: 5-(carboxyamino)imidazole ribonucleotide synthase (EC 6.3.4.18). Genes: purK (SCLO_1008660, A0A1E1F058)
  5-amino-1-(5-phospho-beta-D-ribosyl)imidazole + hydrogencarbonate + ATP = 5-carboxyamino-1-(5-phospho-D-ribosyl)imidazole + ADP + phosphate + 2 H(+) [RHEA:19317]
Step 2 of 2: 5-(carboxyamino)imidazole ribonucleotide mutase (EC 5.4.99.18). Genes: purE (SCLO_1008670, A0A1E1F064)
  5-carboxyamino-1-(5-phospho-D-ribosyl)imidazole + H(+) = 5-amino-1-(5-phospho-D-ribosyl)imidazole-4-carboxylate [RHEA:13193]

Sub-pathway: 5-amino-1-(5-phospho-D-ribosyl)imidazole-4-carboxamide from 5-amino-1-(5-phospho-D-ribosyl)imidazole-4-carboxylate
Step 1 of 2: phosphoribosylaminoimidazolesuccinocarboxamide synthase (EC 6.3.2.6). Genes: purC (SCLO_1008070, A0A1E1EZZ4)
  5-amino-1-(5-phospho-D-ribosyl)imidazole-4-carboxylate + L-aspartate + ATP = (2S)-2-[5-amino-1-(5-phospho-beta-D-ribosyl)imidazole-4-carboxamido]succinate + ADP + phosphate + 2 H(+) [RHEA:22628]
Step 2 of 2: adenylosuccinate lyase (EC 4.3.2.2). Genes: SCLO_1013140 (A0A1E1F1H2)
  N(6)-(1,2-dicarboxyethyl)-AMP = fumarate + AMP [RHEA:16853]
  (2S)-2-[5-amino-1-(5-phospho-beta-D-ribosyl)imidazole-4-carboxamido]succinate = 5-amino-1-(5-phospho-beta-D-ribosyl)imidazole-4-carboxamide + fumarate [RHEA:23920]

Sub-pathway: formate from 10-formyl-5,6,7,8-tetrahydrofolate
Step 1 of 1: formyltetrahydrofolate deformylase (EC 3.5.1.10). Genes: purU (SCLO_1008140, A0A1E1F033)
  (6R)-10-formyltetrahydrofolate + H2O = (6S)-5,6,7,8-tetrahydrofolate + formate + H(+) [RHEA:19833]
